Type X secretion system in Algicella marina 9Alg 56

Genome GCF_009931615.1 (Alphaproteobacteria); 2 of 6 orthologous groups present.

- ChiX, Type X secretion system peptidoglycan hydrolase component ChiX (COG6078): GO499_RS15825 (WP_161863083.1, 280 aa)
- ZliS, Type X secretion system component, combines lysozyme-like N-acetylmuramidase GH108 and peptidoglycan hydrolase domains (COG3926): GO499_RS04410 (WP_161861051.1, 203 aa)
Not found in this genome: ChiW (COG6077), ChiY (COG6079), ChiZ (COG6080), LydA (COG6081)
